IMP biosynthesis via salvage pathway in Oceanobacillus bengalensis

Class: Purine metabolism. Proteins placed by automatic annotation (unreviewed entries).

Sub-pathway: IMP from hypoxanthine
Step 1 of 1: hypoxanthine phosphoribosyltransferase (EC 2.4.2.8). Genes: hpt (D8M05_15150, A0A494YUS5)
  GMP + diphosphate = guanine + 5-phospho-alpha-D-ribose 1-diphosphate [RHEA:25424]
  IMP + diphosphate = hypoxanthine + 5-phospho-alpha-D-ribose 1-diphosphate [RHEA:17973]
